EMBL GEMs Pseudomonas lutea DSM 17257: Butanoate metabolism
Organism: Pseudomonas lutea DSM 17257
3 reactions and 4 genes.
The model file names no subsystems; reactions are grouped by the subsystem or pathway that their identifiers have in BiGG, VMH, KEGG or MetaCyc, so a group may be only a fragment of its pathway.

1. R R  butanediol dehydrogenase, EC 1.1.1.4
   Nicotinamide adenine dinucleotide + R R 2 3 Butanediol ⇌ H+ + Nicotinamide adenine dinucleotide - reduced + R Acetoin  (cytosol)
   Genes: WP_037015067.1

2. Acetoin dehydrogenase
   Nicotinamide adenine dinucleotide phosphate + R Acetoin → H+ + Nicotinamide adenine dinucleotide phosphate - reduced + Diacetyl  (cytosol)
   Genes: WP_037018746.1

3. HCO3 equilibration reaction, EC 4.2.1.1
   CO2 + H2O ⇌ H+ + Bicarbonate  (cytosol)
   Genes: WP_037017054.1 or WP_037018205.1 (can also be spontaneous)